AMP biosynthesis via salvage pathway in Sphingomonas melonis

Class: Purine metabolism. Proteins placed by automatic annotation (unreviewed entries).

Sub-pathway: AMP from ADP
Step 1 of 1: adenylate kinase (EC 2.7.4.3). Genes: adk (HD841_001114, A0A7Y9K2E9)
  AMP + ATP = 2 ADP [RHEA:12973]

Sub-pathway: AMP from adenine
Step 1 of 1: adenine phosphoribosyltransferase (EC 2.4.2.7). Genes: apt (HD841_002510, A0A7Y9FNU8)
  AMP + diphosphate = 5-phospho-alpha-D-ribose 1-diphosphate + adenine [RHEA:16609]
